LOC101509428 targets
Cicer arietinum, PlantRegMap

Method: promoter scan with the factor's binding motif, no further support

Genes with the motif in their promoter (325):
LOC101491333, LOC101513785, LOC101512738, LOC101505848, LOC101515417, LOC101493052, LOC101509474, LOC101492021, LOC101509845, LOC101491994, LOC101514534, LOC101492952, LOC101512815, LOC101500040, LOC101497683, LOC105851720, LOC101493164, LOC101501580, LOC101497879, LOC105851388, LOC101505879, LOC101494106, LOC101501502, LOC101488245, LOC101503681,
LOC101503786, LOC101496118, LOC101495418, LOC101490559, LOC101499834, LOC101496205, LOC105852110, LOC101501922, LOC101490811, LOC101500595, TRNAA-AGC, LOC101508388, LOC101500604, LOC101498024, LOC101499176, LOC101499078, LOC101512951, LOC101511377, LOC101513149, LOC101490413, LOC101507655, LOC101489869, LOC101510269, LOC101493532, LOC101496326,
LOC105851190, LOC101514302, LOC101492627, LOC101491864, LOC101496140, LOC101500280, LOC101489089, LOC101508292, LOC101488405, LOC101495326, LOC101494362, LOC101506350, LOC101490155, LOC101511497, LOC101500327, LOC101490674, LOC101504548, LOC101492513, LOC101493813, LOC101503361, LOC105852315, LOC105851629, LOC101496951, LOC101497872, LOC101494923,
LOC101507890, LOC101492195, LOC101496732, LOC101488317, LOC101492392, LOC101502209, LOC101503974, LOC101496368, PIMT2, LOC105851334, LOC101502351, LOC101504661, LOC101499144, LOC101502632, LOC101494014, LOC101509654, LOC101515711, LOC101499242, LOC101489970, LOC105851517, LOC101497360, LOC101488593, LOC101509868, LOC101511321, LOC101506006,
LOC101493926, LOC105852177, LOC101504293, TRNAI-UAU, LOC101506193, LOC101496864, LOC101497303, LOC105851749, LOC101506467, LOC101506230, LOC105851486, LOC101511022, LOC105851262, LOC101509095, LOC101513114, LOC101493737, LOC105851429, LOC101490898, LOC105852214, LOC101502174, LOC105852708, LOC101488541, LOC101496213, LOC101506858, LOC101496372,
LOC101489260, LOC101511625, LOC101507393, LOC101489413, LOC101491708, LOC101515003, LOC101505363, LOC101512060, LOC101498371, LOC101488863, LOC101509328, LOC101514190, LOC101511014, LOC101498401, LOC101512001, LOC101493040, LOC101495198, LOC101488483, LOC101490300, LOC101504362, LOC101498035, LOC101515424, LOC105852250, LOC101512274, LOC101494053,
LOC101513260, LOC101496968, LOC101493181, LOC101512556, LOC101498637, LOC101502906, LOC101514095, LOC105852766, LOC101508723, LOC101504248, LOC101511198, LOC101496840, LOC101515104, LOC101515434, LOC101509522, LOC101498214, LOC101495709, LOC101498776, LOC101501202, LOC101495734, LOC101507299, LOC101493267, LOC101504054, LOC101506437, LOC101501151,
LOC101495024, LOC101498961, LOC101495598, LOC101497369, LOC101504446, LOC101504715, LOC101513624, LOC101505947, LOC101491241, LOC101500084, LOC101495102, LOC101494429, LOC101511571, LOC101505494, LOC101509841, LOC101513975, LOC101515416, LOC101490978, LOC101499589, LOC101505280, LOC101511487, LOC105852198, LOC101513670, LOC101496355, LOC101511435,
LOC101498005, LOC101500237, LOC105853020, LOC101496976, LOC101493485, LOC101489398, LOC101490404, LOC101510717, LOC101511563, LOC101491131, LOC101513492, LOC101514205, LOC101510657, LOC101509018, LOC101490436, LOC101506900, LOC101511936, LOC101502876, LOC101515392, LOC101509644, LOC105851110, LOC101498200, LOC101495117, LOC101512672, LOC101499400,
TRNAC-GCA, LOC101510745, LOC101508796, LOC101495834, LOC101501503, LOC101513170, LOC101495913, LOC101492281, LOC101492370, LOC101510987, LOC101503167, LOC101496865, LOC101503602, LOC101498231, LOC101490078, LOC101490753, LOC101500646, LOC101493185, LOC101514818, LOC101495062, LOC105852683, LOC101502056, LOC101490330, LOC101500779, LOC101507137,
LOC101497025, LOC101512278, LOC101504246, LOC101509756, LOC101494785, LOC101503255, LOC101500127, LOC101508964, LOC101497690, LOC101502665, LOC101502643, LOC101496085, LOC101507783, LOC105852042, LOC101512886, LOC101497375, LOC101498178, LOC101506896, LOC101503082, LOC101498101, LOC101490382, LOC101513003, LOC101503432, LOC101498281, LOC101497031,
LOC101493455, LOC101509405, LOC101495499, LOC101514694, LOC101512422, LOC101492875, LOC101488292, LOC101504225, LOC101514320, LOC101507622, LOC101503655, LOC101505502, LOC101504844, LOC101491051, LOC101503118, LOC101489610, LOC101513086, LOC101512020, LOC101489829, LOC101501641, LOC101506940, LOC101514402, LOC101512659, LOC101509532, LOC101500270,
LOC101512080, LOC101503596, LOC101512888, LOC101506897, LOC101503600, LOC101498873, LOC101500799, LOC101511867, LOC101513359, LOC101491206, LOC105851088, TRNAR-UCG, LOC101515168, LOC101500748, LOC101514558, LOC101493452, LOC101500176, LOC101503172, LOC101503097, LOC101495689, LOC101492448, LOC101493217, LOC101494261, LOC101504233, LOC101493341
